L-histidine biosynthesis in Aspergillus taichungensis

Class: Amino-acid biosynthesis. Proteins placed by automatic annotation (unreviewed entries).

Sub-pathway: L-histidine from 5-phospho-alpha-D-ribose 1-diphosphate
Step 3 of 9: phosphoribosyl-AMP cyclohydrolase (EC 3.5.4.19); phosphoribosyl-ATP diphosphatase (EC 3.6.1.31); histidinol dehydrogenase (EC 1.1.1.23). Genes: BDW42DRAFT_185950 (A0A2J5HTI1)
  1-(5-phospho-beta-D-ribosyl)-5'-AMP + H2O = 1-(5-phospho-beta-D-ribosyl)-5-[(5-phospho-beta-D-ribosylamino)methylideneamino]imidazole-4-carboxamide [RHEA:20049]
  1-(5-phospho-beta-D-ribosyl)-ATP + H2O = 1-(5-phospho-beta-D-ribosyl)-5'-AMP + diphosphate + H(+) [RHEA:22828]
  L-histidinol + 2 NAD(+) + H2O = L-histidine + 2 NADH + 3 H(+) [RHEA:20641]
Step 4 of 9: 1-(5-phosphoribosyl)-5-[(5-phosphoribosylamino)methylideneamino]imidazole-4-carboxamide isomerase (EC 5.3.1.16). Genes: BDW42DRAFT_165042 (A0A2J5I0J6)
  1-(5-phospho-beta-D-ribosyl)-5-[(5-phospho-beta-D-ribosylamino)methylideneamino]imidazole-4-carboxamide = 5-[(5-phospho-1-deoxy-D-ribulos-1-ylimino)methylamino]-1-(5-phospho-beta-D-ribosyl)imidazole-4-carboxamide [RHEA:15469]
Step 5 of 9: imidazole glycerol-phosphate synthase (EC 4.3.2.10); glutaminase (EC 3.5.1.2). Genes: BDW42DRAFT_178570 (A0A2J5HHP8)
  5-[(5-phospho-1-deoxy-D-ribulos-1-ylimino)methylamino]-1-(5-phospho-beta-D-ribosyl)imidazole-4-carboxamide + L-glutamine = D-erythro-1-(imidazol-4-yl)glycerol 3-phosphate + 5-amino-1-(5-phospho-beta-D-ribosyl)imidazole-4-carboxamide + L-glutamate + H(+) [RHEA:24793]
  L-glutamine + H2O = L-glutamate + NH4(+) [RHEA:15889]
Step 6 of 9: imidazoleglycerol-phosphate dehydratase (EC 4.2.1.19). Genes: BDW42DRAFT_192386 (A0A2J5I0V7)
  D-erythro-1-(imidazol-4-yl)glycerol 3-phosphate = 3-(imidazol-4-yl)-2-oxopropyl phosphate + H2O [RHEA:11040]
Step 8 of 9: histidinol-phosphatase (EC 3.1.3.15). Genes: BDW42DRAFT_165199 (A0A2J5I0Y8)
  L-histidinol phosphate + H2O = L-histidinol + phosphate [RHEA:14465]
